One subsystem of EMBL GEMs Cellulomonas fimi ATCC 484, a genome-scale metabolic model of Cellulomonas fimi ATCC 484: 100 reactions and 90 genes.
The model file names no subsystems; reactions are grouped by the subsystem or pathway that their identifiers have in BiGG, VMH, KEGG or MetaCyc, so a group may be only a fragment of its pathway.

reaction | equation | compartment | EC | gene rule | PMID
4-amino-4-deoxychorismate synthase | Chorismate + L-Glutamine => 4-amino-4-deoxychorismate + L-Glutamate | cytosol | 2.6.1.85 | WP_013769210.1 and WP_013771201.1 | -
4-aminobenzoate synthase | 4-amino-4-deoxychorismate => 4-Aminobenzoate + H+ + Pyruvate | cytosol | 4.1.3.38 | WP_013771165.1 | -
Dihydropteroate synthase | 4-Aminobenzoate + 6-hydroxymethyl-dihydropterin pyrophosphate => Dihydropteroate + Diphosphate | cytosol | 2.5.1.15 | WP_013769730.1 or WP_013772035.1 | -
Dihydrofolate synthase | ATP + Dihydropteroate + L-Glutamate => ADP + 7,8-Dihydrofolate + H+ + Phosphate | cytosol | 6.3.2.17 | WP_013770645.1 | -
Dihydrofolate reductase | 7,8-Dihydrofolate + H+ + NADPH <=> NADP+ + 5,6,7,8-Tetrahydrofolate | cytosol | 1.5.1.3 | WP_013770710.1 | -
1-deoxy-D-xylulose 5-phosphate synthase | Glyceraldehyde 3-phosphate + H+ + Pyruvate => CO2 + 1-deoxy-D-xylulose 5-phosphate | cytosol | 2.2.1.7 | WP_013771286.1 | -
1-deoxy-D-xylulose reductoisomerase | 1-deoxy-D-xylulose 5-phosphate + H+ + NADPH => 2-C-methyl-D-erythritol 4-phosphate + NADP+ | cytosol | 1.1.1.267 | WP_013770682.1 | -
2-C-methyl-D-erythritol 4-phosphate cytidylyltransferase | 2-C-methyl-D-erythritol 4-phosphate + CTP + H+ => 4-(cytidine 5'-diphospho)-2-C-methyl-D-erythritol + Diphosphate | cytosol | 2.7.7.60 | WP_013769766.1 | -
4-(cytidine 5'-diphospho)-2-C-methyl-D-erythritol kinase | 4-(cytidine 5'-diphospho)-2-C-methyl-D-erythritol + ATP => 2-phospho-4-(cytidine 5'-diphospho)-2-C-methyl-D-erythritol + ADP + H+ | cytosol | 2.7.1.148 | WP_013772210.1 | -
2-C-methyl-D-erythritol 2,4-cyclodiphosphate synthase | 2-phospho-4-(cytidine 5'-diphospho)-2-C-methyl-D-erythritol => 2-C-methyl-D-erythritol 2,4-cyclodiphosphate + CMP | cytosol | 4.6.1.12 | WP_013769767.1 | -
2C-methyl-D-erythritol 2,4 cyclodiphosphate dehydratase | 2-C-methyl-D-erythritol 2,4-cyclodiphosphate + NADH => 1-hydroxy-2-methyl-2-(E)-butenyl 4-diphosphate + H2O + NAD+ | cytosol | - | WP_013770685.1 | -
1-hydroxy-2-methyl-2-(E)-butenyl 4-diphosphate reductase (dmpp) | H+ + 1-hydroxy-2-methyl-2-(E)-butenyl 4-diphosphate + NADH => Dimethylallyl diphosphate + H2O + NAD+ | cytosol | 1.17.1.2 | WP_013772065.1 or WP_041553416.1 | -
Dimethylallyltranstransferase | Dimethylallyl diphosphate + Isopentenyl diphosphate => Geranyl diphosphate + Diphosphate | cytosol | 2.5.1.1 | WP_013770112.1 or WP_013772309.1 | -
Geranyltranstransferase | Geranyl diphosphate + Isopentenyl diphosphate => Farnesyl diphosphate + Diphosphate | cytosol | 2.5.1.10 | WP_013770112.1 or WP_013772089.1 or WP_013772308.1 or WP_013772309.1 | -
Octaprenyl pyrophosphate synthase | Farnesyl diphosphate + 5 Isopentenyl diphosphate => All-trans-Octaprenyl diphosphate + 5 Diphosphate | cytosol | 2.5.1.90 | WP_013770112.1 | -
1,4-dihydroxy-2-naphthoate octaprenyltransferase | 1,4-Dihydroxy-2-naphthoate + All-trans-Octaprenyl diphosphate => 2-Demethylmenaquinone 8 + CO2 + H+ + Diphosphate | cytosol | - | WP_013770084.1 | -
1-hydroxy-2-methyl-2-(E)-butenyl 4-diphosphate reductase (ipdp) | H+ + 1-hydroxy-2-methyl-2-(E)-butenyl 4-diphosphate + NADH => H2O + Isopentenyl diphosphate + NAD+ | cytosol | 1.17.1.2 | WP_013772065.1 or WP_041553416.1 | -
Glutamyl-tRNA synthetase | ATP + L-Glutamate + TRNA (Glu) => AMP + L-Glutamyl-tRNA(Glu) + Diphosphate | cytosol | 6.1.1.24 | - | -
Glutamyl-tRNA reductase | L-Glutamyl-tRNA(Glu) + H+ + NADPH => L-Glutamate 1-semialdehyde + NADP+ + TRNA (Glu) | cytosol | 1.2.1.70 | WP_083835667.1 | -
Glutamate-1-semialdehyde aminotransferase | L-Glutamate 1-semialdehyde <=> 5-Amino-4-oxopentanoate | cytosol | 5.4.3.8 | WP_013769411.1 | -
Porphobilinogen synthase | 2 5-Amino-4-oxopentanoate => H+ + 2 H2O + Porphobilinogen | cytosol | 4.2.1.24 | WP_013769412.1 | -
Hydroxymethylbilane synthase | H2O + 4 Porphobilinogen => Hydroxymethylbilane + 4 Ammonium | cytosol | 4.3.1.8 | WP_013769413.1 | -
Uroporphyrinogen-III synthase | Hydroxymethylbilane => H2O + Uroporphyrinogen III | cytosol | 4.2.1.75 | WP_049791411.1 | -
Uroporphyrinogen methyltransferase | 2 S-Adenosyl-L-methionine + Uroporphyrinogen III => 2 S-Adenosyl-L-homocysteine + Dihydrosirohydrochlorin + H+ | cytosol | 2.1.1.107 | WP_013771272.1 | -
Sirohydrochlorin dehydrogenase (NAD) | Dihydrosirohydrochlorin + NAD+ => H+ + NADH + Sirohydrochlorin | cytosol | 1.3.1.76 | WP_013771272.1 | -
Sirohydrochlorin ferrochelatase | Fe2+ + Sirohydrochlorin => 3 H+ + Siroheme | cytosol | 4.99.1.4 | WP_013771272.1 | -
SHCHD3 | Dihydrosirohydrochlorin + NAD+ => H+ + NADH + Sirohydrochlorin 2 | cytosol | - | WP_013771272.1 | -
Uroporphyrinogen decarboxylase (uroporphyrinogen III) | 4 H+ + Uroporphyrinogen III => 4 CO2 + Coproporphyrinogen III | cytosol | 4.1.1.37 | WP_013769415.1 | -
Coproporphyrinogen oxidase (O2 required) | Coproporphyrinogen III + 2 H+ + O2 => 2 CO2 + 2 H2O + Protoporphyrinogen IX | cytosol | 1.3.3.3 | WP_013771509.1 | -
Protoporphyrinogen oxidase (aerobic) | 1.5 O2 + Protoporphyrinogen IX => 3 H2O + Protoporphyrin | cytosol | 1.3.3.4 | WP_013769414.1 or WP_013771372.1 or WP_013771959.1 | -
Ferrochelatase | Fe2+ + Protoporphyrin => 2 H+ + Protoheme | cytosol | 4.99.1.1 | WP_013770441.1 | -
Protoporphyrinogen oxidase (anaerobic) | 3 Fumarate + Protoporphyrinogen IX => Protoporphyrin + 3 Succinate | cytosol | 1.3.3.4 | WP_013771372.1 | -
O-Phospho-4-hydroxy-L-threonine:2-oxoglutarate aminotransferase | L-Glutamate + 2-Oxo-3-hydroxy-4-phosphobutanoate <=> 2-Oxoglutarate + O-Phospho-4-hydroxy-L-threonine | cytosol | 2.6.1.52 | WP_013769905.1 | -
2-oxoglutarate decarboxylase | 2-Oxoglutarate + H+ + Thiamine diphosphate => CO2 + Succinate semialdehyde-thiamin diphosphate anion | cytosol | 4.1.1.71 | WP_013770093.1 | -
2-succinyl-6-hydroxy-2,4-cyclohexadiene 1-carboxylate synthase | Isochorismate + Succinate semialdehyde-thiamin diphosphate anion => 2-Succinyl-6-hydroxy-2,4-cyclohexadiene-1-carboxylate + Pyruvate + Thiamine diphosphate | cytosol | - | WP_013770093.1 | -
O-succinylbenzoate-CoA synthase | 2-Succinyl-6-hydroxy-2,4-cyclohexadiene-1-carboxylate => H2O + O-Succinylbenzoate | cytosol | 4.2.1.113 | WP_013770092.1 | -
O-succinylbenzoate-CoA ligase | ATP + CoA + O-Succinylbenzoate => AMP + Diphosphate + O-Succinylbenzoyl-CoA | cytosol | 6.2.1.26 | WP_013770085.1 | -
Naphthoate synthase | O-Succinylbenzoyl-CoA => CoA + 1,4-Dihydroxy-2-naphthoate | cytosol | 4.1.3.36 | WP_013770089.1 | -
4-Hydroxy-L-threonine synthase | H2O + O-Phospho-4-hydroxy-L-threonine => 4-Hydroxy-L-threonine + Phosphate | cytosol | 4.2.3.1 | WP_013771967.1 | -
4-Hydroxy-L-threonine kinase | 4-Hydroxy-L-threonine + ATP => ADP + H+ + O-Phospho-4-hydroxy-L-threonine | cytosol | 2.7.1 | - | -
Aspartate 1-decarboxylase | L-Aspartate + H+ => Beta-Alanine + CO2 | cytosol | 4.1.1.15 | WP_013769741.1 or WP_013772203.1 | -
Pantothenate synthase | Beta-Alanine + ATP + (R)-Pantoate => AMP + H+ + (R)-Pantothenate + Diphosphate | cytosol | 6.3.2.1 | WP_013769740.1 or WP_013771038.1 | -
Pantothenate kinase | ATP + (R)-Pantothenate => D-4'-Phosphopantothenate + ADP + H+ | cytosol | 2.7.1.33 | WP_013770209.1 | -
Phosphopantothenate-cysteine ligase | D-4'-Phosphopantothenate + CTP + L-Cysteine => N-((R)-4-Phosphopantothenoyl)-L-cysteine + CMP + H+ + Diphosphate | cytosol | 6.3.2.5 | WP_013771128.1 | -
Phosphopantothenoylcysteine decarboxylase | N-((R)-4-Phosphopantothenoyl)-L-cysteine + H+ => CO2 + Pantetheine 4'-phosphate | cytosol | 4.1.1.36 | WP_013771128.1 | -
Pantetheine-phosphate adenylyltransferase | ATP + H+ + Pantetheine 4'-phosphate => Dephospho-CoA + Diphosphate | cytosol | 2.7.7.3 | WP_013771593.1 | -
Dephospho-CoA kinase | ATP + Dephospho-CoA => ADP + CoA + H+ | cytosol | 2.7.1.24 | WP_013771005.1 | -
L-aspartate oxidase | L-Aspartate + Ubiquinone-8 => H+ + Iminoaspartate + Ubiquinol-8 | cytosol | - | WP_013769742.1 | -
Quinolinate synthase | Dihydroxyacetone phosphate + Iminoaspartate => 2 H2O + Phosphate + Quinolinate | cytosol | 2.5.1.72 | WP_013771349.1 | -
Nicotinate-nucleotide diphosphorylase (carboxylating) | 2 H+ + 5-Phospho-alpha-D-ribose 1-diphosphate + Quinolinate => CO2 + Nicotinate D-ribonucleotide + Diphosphate | cytosol | 2.4.2.19 | WP_013769744.1 | -
L-aspartate oxidase | L-Aspartate + Menaquinone 8 => H+ + Iminoaspartate + Menaquinol 8 | cytosol | - | WP_013769742.1 | -
L-aspartate oxidase | L-Aspartate + Fumarate => H+ + Iminoaspartate + Succinate | cytosol | 1.5.99 | WP_013769742.1 | -
L-aspartate oxidase | L-Aspartate + O2 => H+ + Hydrogen peroxide + Iminoaspartate | cytosol | 1.4.3.16 | WP_013769742.1 | -
Biotin synthase | Dethiobiotin + 2 Sulfur <=> Biotin + Hydrogen sulfide | cytosol | 2.8.1.6 | - | -
3,4-Dihydroxy-2-butanone-4-phosphate synthase | D-Ribulose 5-phosphate => 3,4-dihydroxy-2-butanone 4-phosphate + Formate + H+ | cytosol | 4.1.99.12 | - | -
Riboflavin synthase | 4-(1-D-Ribitylamino)-5-aminouracil + 3,4-dihydroxy-2-butanone 4-phosphate => 6,7-Dimethyl-8-(1-D-ribityl)lumazine + 2 H2O + Phosphate | cytosol | 2.5.1.78 | WP_013771118.1 and WP_013771120.1 | -
Riboflavin synthase | 2 6,7-Dimethyl-8-(1-D-ribityl)lumazine => 4-(1-D-Ribitylamino)-5-aminouracil + Riboflavin | cytosol | 2.5.1.9 | WP_013771118.1 and WP_013771120.1 | -
Riboflavin kinase | ATP + Riboflavin => ADP + FMN + H+ | cytosol | 2.7.1.26 | WP_013770698.1 or WP_049791444.1 | -
FMN adenylyltransferase | ATP + FMN + H+ => FAD + Diphosphate | cytosol | 2.7.7.2 | WP_013770698.1 | -
FMN reductase | FMN + H+ + NADH => Reduced FMN + NAD+ | cytosol | 1.5.1.42 | WP_013769988.1 or WP_083835683.1 | -
FMN reductase | FMN + H+ + NADPH => Reduced FMN + NADP+ | cytosol | 1.5.1.39 | WP_013769988.1 | -
Erythrose 4-phosphate dehydrogenase | D-Erythrose 4-phosphate + H2O + NAD+ <=> 4-Phospho-D-erythronate + 2 H+ + NADH | cytosol | 1.2.1.72 | - | -
Erythronate 4-phosphate (4per) dehydrogenase | 4-Phospho-D-erythronate + NAD+ <=> H+ + NADH + 2-Oxo-3-hydroxy-4-phosphobutanoate | cytosol | 1.1.1.290 | - | -
FAD reductase | FAD + H+ + NADH => FADH2 + NAD+ | cytosol | 1.5.1.45 | WP_083835706.1 | -
GTP cyclohydrolase I | GTP + H2O => 2-Amino-4-hydroxy-6-(erythro-1,2,3-trihydroxypropyl)dihydropteridine triphosphate + Formate + H+ | cytosol | 3.5.4.16 | WP_041553731.1 | -
Dihydroneopterin triphosphate pyrophosphatase | 2-Amino-4-hydroxy-6-(erythro-1,2,3-trihydroxypropyl)dihydropteridine triphosphate + H2O => Dihydroneopterin monophosphate + H+ + Diphosphate | cytosol | 3.6.1.67 | WP_013769494.1 or WP_013772399.1 or WP_013772853.1 or WP_041553514.1 or WP_049791512.1 | -
Dihydroneopterin monophosphate dephosphorylase | Dihydroneopterin monophosphate + H2O => Dihydroneopterin + Phosphate | cytosol | 3.6.1.- | WP_013771545.1 or WP_013772399.1 | -
Dihydroneopterin aldolase reversible | Dihydroneopterin <=> 6-hydroxymethyl dihydropterin + Glycolaldehyde | cytosol | 4.1.2.25 | WP_013769731.1 | -
6-hydroxymethyl-dihydropterin pyrophosphokinase | 6-hydroxymethyl dihydropterin + ATP => 6-hydroxymethyl-dihydropterin pyrophosphate + AMP + H+ | cytosol | 2.7.6.3 | WP_013769731.1 | -
GTP cyclohydrolase II (25drapp) | GTP + 3 H2O => 2,5-Diamino-6-(ribosylamino)-4-(3H)-pyrimidinone 5'-phosphate + Formate + 2 H+ + Diphosphate | cytosol | 3.5.4.25 | - | -
Diaminohydroxyphosphoribosylaminopryrimidine deaminase (25drapp) | 2,5-Diamino-6-(ribosylamino)-4-(3H)-pyrimidinone 5'-phosphate + H+ + H2O => 5-Amino-6-(5'-phosphoribosylamino)uracil + Ammonium | cytosol | 3.5.4.26 | WP_013771121.1 | -
5-amino-6-(5-phosphoribosylamino)uracil reductase | 5-Amino-6-(5'-phosphoribosylamino)uracil + H+ + NADPH => 5-Amino-6-(5'-phosphoribitylamino)uracil + NADP+ | cytosol | 1.1.1.193 | WP_013771273.1 | -
Pyrimidine phosphatase | 5-Amino-6-(5'-phosphoribitylamino)uracil + H2O => 4-(1-D-Ribitylamino)-5-aminouracil + Phosphate | cytosol | 3.1.3.- | - | -
GTP diphosphokinase | ATP + GTP => AMP + Guanosine 3'-diphosphate 5'-triphosphate + H+ | cytosol | 2.7.6.5 | WP_013771180.1 or WP_013772886.1 | -
Guanosine 3'-diphosphate 5'-triphosphate 3'-diphosphatase | Guanosine 3'-diphosphate 5'-triphosphate + H2O => GTP + Diphosphate | cytosol | 3.1.7.2 | WP_013772171.1 | -
Guanosine-5'-triphosphate,3'-diphosphate diphosphatase | Guanosine 3'-diphosphate 5'-triphosphate + H2O => H+ + Phosphate + Guanosine 3',5'-bis(diphosphate) | cytosol | 3.6.1.40 | WP_013772163.1 | -
Guanosine-3',5'-bis(diphosphate) 3'-diphosphatase | H2O + Guanosine 3',5'-bis(diphosphate) => GDP + Diphosphate | cytosol | 3.1.7.2 | WP_013772171.1 | -
Hydroxyethylthiazole kinase | 4-Methyl-5-(2-hydroxyethyl)-thiazole + ATP => 4-Methyl-5-(2-phosphoethyl)-thiazole + ADP + H+ | cytosol | 2.7.1.50 | WP_083835706.1 | -
Thiamine-phosphate diphosphorylase | 2-Methyl-4-amino-5-hydroxymethylpyrimidine diphosphate + 4-Methyl-5-(2-phosphoethyl)-thiazole + H+ => Diphosphate + Thiamin monophosphate | cytosol | 2.5.1.3 | WP_013770814.1 | -
Thiamine-phosphate kinase | ATP + Thiamin monophosphate => ADP + Thiamine diphosphate | cytosol | 2.7.4.16 | WP_013771601.1 | -
Hydroxymethylpyrimidine kinase (ATP) | 4-Amino-5-hydroxymethyl-2-methylpyrimidine + ATP => 4-Amino-2-methyl-5-phosphomethylpyrimidine + ADP + H+ | cytosol | 2.7.1.49 | WP_013770815.1 | -
Phosphomethylpyrimidine kinase | 4-Amino-2-methyl-5-phosphomethylpyrimidine + ATP => 2-Methyl-4-amino-5-hydroxymethylpyrimidine diphosphate + ADP | cytosol | 2.7.4.7 | WP_013770815.1 | -
Isochorismate synthase | Chorismate <=> Isochorismate | cytosol | 5.4.4.2 | WP_013770095.1 | -
3-methyl-2-oxobutanoate hydroxymethyltransferase | 3-Methyl-2-oxobutanoate + H2O + 5,10-Methylenetetrahydrofolate => 2-Dehydropantoate + 5,6,7,8-Tetrahydrofolate | cytosol | 2.1.2.11 | WP_013771394.1 | -
2-dehydropantoate 2-reductase | 2-Dehydropantoate + H+ + NADPH => NADP+ + (R)-Pantoate | cytosol | 1.1.1.169 | WP_013771850.1 | -
NAD diphosphatase | H2O + NAD+ => AMP + 2 H+ + NMN | cytosol | 3.6.1.9 | WP_013770330.1 or WP_013771901.1 | -
Nicotinamide-nucleotide adenylyltransferase | ATP + H+ + NMN => NAD+ + Diphosphate | cytosol | 2.7.7.18 | WP_083835786.1 | -
NAD kinase | ATP + NAD+ => ADP + H+ + NADP+ | cytosol | 2.7.1.23 | WP_013770834.1 | -
NAD nucleosidase | H2O + NAD+ => ADPribose + H+ + Nicotinamide | cytosol | 3.5.1.- | - | -
Nicotinamidase | H2O + Nicotinamide => Nicotinate + Ammonium | cytosol | 3.5.1.19 | WP_013772219.1 | -
NAD synthase (nh3) | ATP + Deamino-NAD+ + Ammonium => AMP + H+ + NAD+ + Diphosphate | cytosol | 6.3.1.5 | WP_013771393.1 | -
5'-deoxyadenosine nuclosidase | 5'-Deoxyadenosine + H2O => 5'-deoxyribose + Adenine | cytosol | - | WP_013770473.1 | -
Biotin synthase | [2Fe-2S] iron-sulfur cluster + S-Adenosyl-L-methionine + Dethiobiotin => [2Fe-1S] desulfurated iron-sulfur cluster + Biotin + 5'-Deoxyadenosine + H+ + L-Methionine | cytosol | - | - | -
ISC [2Fe-2S] regeneration | [2Fe-1S] desulfurated iron-sulfur cluster + IscS with bound sulfur + IscU scaffold protein => 4 H+ + IscS sulfur acceptor protein + IscU with bound [2Fe-2S] cluster | cytosol | - | WP_013770856.1 and WP_013771345.1 | -
ISC Cysteine desulfuration | L-Cysteine + IscS sulfur acceptor protein => L-Alanine + IscS with bound sulfur | cytosol | - | WP_013771345.1 or WP_013771905.1 | -
ISC [2Fe-2S] Transfer | 4 H+ + IscU with bound [2Fe-2S] cluster => [2Fe-2S] iron-sulfur cluster + IscU scaffold protein | cytosol | - | WP_013770856.1 and WP_013771347.1 | -
Hypothetical enyme | H2O + Pyridoxamine 5'-phosphate => Phosphate + Pyridoxamine | cytosol | 3.1.3.74 | WP_041554612.1 | -
Pyridoxamine kinase | ATP + Pyridoxamine => ADP + H+ + Pyridoxamine 5'-phosphate | cytosol | 2.7.1.35 | - | -
Pyridoxine 5-phosphate phosphatase | H2O + Pyridoxine 5'-phosphate => Phosphate + Pyridoxine | cytosol | 3.1.3.74 | WP_013771931.1 or WP_013772733.1 or WP_041554612.1 | -
Pyridoxine kinase | ATP + Pyridoxine => ADP + H+ + Pyridoxine 5'-phosphate | cytosol | 2.7.1.35 | - | -

Genes: WP_013771967.1, WP_013770473.1, WP_013771165.1, WP_013769210.1, WP_013771201.1, WP_013771273.1, WP_013769741.1, WP_013772203.1, WP_013769742.1, WP_013772210.1, WP_013771509.1, WP_013770710.1, WP_013770645.1, WP_013770084.1, WP_013769731.1, WP_013771121.1, WP_013769730.1, WP_013772035.1, WP_013770112.1, WP_013772309.1, WP_013772065.1, WP_041553416.1, WP_013771545.1, WP_013772399.1, WP_013769494.1, WP_013772853.1, WP_041553514.1, WP_049791512.1, WP_013771005.1, WP_013771850.1, WP_013770682.1, WP_013771286.1, WP_083835706.1, WP_013770441.1, WP_013770698.1, WP_013769988.1, WP_083835683.1, WP_013769411.1, WP_013772171.1, WP_083835667.1, WP_013772089.1, WP_013772308.1, WP_041553731.1, WP_013772163.1, WP_013771180.1, WP_013772886.1, WP_013769413.1, WP_013770815.1, WP_041554612.1, WP_013770856.1, WP_013771345.1, WP_013771347.1, WP_013770095.1, WP_013771905.1, WP_013770685.1, WP_013769767.1, WP_013769766.1, WP_013771394.1, WP_013770330.1, WP_013771901.1, WP_013770834.1, WP_013771393.1, WP_083835786.1, WP_013772219.1, WP_013769744.1, WP_013770089.1, WP_013769905.1, WP_013770093.1, WP_013769740.1, WP_013771038.1, WP_013771931.1, WP_013772733.1, WP_013770209.1, WP_013769412.1, WP_013771128.1, WP_013769414.1, WP_013771372.1, WP_013771959.1, WP_013771593.1, WP_013771349.1, WP_049791444.1, WP_013771118.1, WP_013771120.1, WP_013771272.1, WP_013770085.1, WP_013770092.1, WP_013771601.1, WP_013770814.1, WP_049791411.1, WP_013769415.1

Subsystem: Cofactor and Prosthetic Group Biosynthesis